A pathway in Canis familiaris.

Steps of the pathway:
- KIT {+} leads to (PIK3CA, PIK3R1, PIK3R2, PIK3CB, PIK3CD, PIK3R3 (LOC100856339))
- KIT {+} leads to (KRAS, NRAS, HRAS) (dashed line)
- (PIK3CA, PIK3R1, PIK3R2, PIK3CB, PIK3CD, PIK3R3 (LOC100856339)) leads to PIP3 [melanocyte]
- PIP3 [melanocyte] leads to (AKT1, AKT3, AKT2)
- (AKT1, AKT3, AKT2) inhibits BAD {P at Ser75} [melanocyte]
- (AKT1, AKT3, AKT2) leads to Cell survival [melanocyte] (dashed line)
- (AKT1, AKT3, AKT2) leads to MDM2 [nucleus]
- BAD {P at Ser75} [melanocyte] leads to Cell survival [nucleus] (dashed line)
- MDM2 [nucleus] inhibits TP53 [nucleus]
- TP53 [nucleus] -> CDKN1A [nucleus] (transcription/translation)
- CDKN1A [nucleus] inhibits CDK6:CDK4:CCND1 {P at Thr286} complex
- (KRAS, NRAS, HRAS) leads to (PIK3CA, PIK3R1, PIK3R2, PIK3CB, PIK3CD, PIK3R3 (LOC100856339))
- (KRAS, NRAS, HRAS) leads to (ARAF, BRAF, RAF1 {P at Thr491})
- (ARAF, BRAF, RAF1 {P at Thr491}) leads to (MAP2K1 {P at Ser222, P at Ser218}, MAP2K2 {P at Ser226, P at Ser222})
- (MAP2K1 {P at Ser222, P at Ser218}, MAP2K2 {P at Ser226, P at Ser222}) leads to (MAPK1 {P at Tyr187, P at Thr185}, MAPK3 {P at Thr202, P at Tyr204})
- (MAPK1 {P at Tyr187, P at Thr185}, MAPK3 {P at Thr202, P at Tyr204}) leads to (CTTN {P at Ser405, P at Ser418}, EXOC7 {P at Ser250}) (promoted by BRAF [melanocyte]; PMID 40872623)
- (MAPK1 {P at Tyr187, P at Thr185}, MAPK3 {P at Thr202, P at Tyr204}) leads to (CDK4, CCND1) (dashed line)
- (CTTN {P at Ser405, P at Ser418}, EXOC7 {P at Ser250}) leads to MMP secretion from tumor cells and actin filament assembly [melanocyte]
- (CDK4, CCND1) leads to Proliferation, differentiation [nucleus] (dashed line)
- GRM3 [melanocyte] leads to (MAP2K1 {P at Ser222, P at Ser218}, MAP2K2 {P at Ser226, P at Ser222}) (dashed line)
- GRIN2A [melanocyte] leads to (CALM1 (CALM2), CALM2, CALM3, CALML3 (LOC102153034), CALML4, CALML5, CALML6) (dashed line)
- (CALM1 (CALM2), CALM2, CALM3, CALML3 (LOC102153034), CALML4, CALML5, CALML6) leads to (KRAS, NRAS, HRAS) (dashed line)
- KDR {+} [melanocyte] leads to (KRAS, NRAS, HRAS) (dashed line)
- CDH1 {v} [melanocyte] leads to Disruption of keratinocyte-melanocyte adhesion [melanocyte] (dashed line)
- Disruption of keratinocyte-melanocyte adhesion [melanocyte] leads to Invasion [melanocyte] (dashed line)
- ITGA [melanocyte] leads to RAC1 [melanocyte]
- RAC1 [melanocyte] leads to VCL [melanocyte]
- RAC1 [melanocyte] leads to PAK1 [melanocyte]
- PAK1 [melanocyte] leads to [Regulation of actin cytoskeleton] [melanocyte]
- PAK1 [melanocyte] leads to [p38 MAPK signaling] [melanocyte]
- ERBB4 [melanocyte] leads to (PIK3CA, PIK3R1, PIK3R2, PIK3CB, PIK3CD, PIK3R3 (LOC100856339))
- GRB2:SOS2:SOS1:SHC2:PTPN11 complex leads to (KRAS, NRAS, HRAS) (dashed line)
- STK19 (LOC488436) [melanocyte] leads to (KRAS, NRAS, HRAS)
- NF1 [melanocyte] inhibits NRAS [melanocyte]
- (Vemurafenib, Sorafenib, Regorafenib, Dabrafenib) inhibits BRAF [melanocyte]
- BRAF [melanocyte] leads to RhoA [melanocyte] (PMID 31659259, 40872623)
- BRAF [melanocyte] leads to PDE5A [melanocyte] (PMID 40872623)
- RhoA [melanocyte] leads to (RHOA, RHOB, RHOC)
- RhoA [melanocyte] leads to Cell reorganization migration, and tissue invasion [melanocyte]
- PDE5A [melanocyte] leads to cGMP [melanocyte]
- cGMP [melanocyte] leads to Cell reorganization migration, and tissue invasion [melanocyte]
- PREX2 [melanocyte] inhibits PTEN [melanocyte]
- PTEN [melanocyte] inhibits PIP3 [melanocyte]
- (trametinib, Cobimetinib, Binimetinib) inhibits (MAP2K1 {P at Ser222, P at Ser218}, MAP2K2 {P at Ser226, P at Ser222})
- DNA damage [nucleus] leads to TP53 [nucleus] (dashed line)
- TP53 [nucleus] -> (CDKN1A, BAX, DDB2, POLK, BAK1, GADD45G, GADD45A, GADD45B) (transcription/translation)
- (CDKN1A, BAX, DDB2, POLK, BAK1, GADD45G, GADD45A, GADD45B) leads to Uncontrolled proliferation Increased survival Genomic instability [nucleus] (dashed line)
- MITF [nucleus] leads to Survival Resistance to chemotherapy [nucleus] (dashed line)
- p14 ARF (CDKN2A) [nucleus] inhibits MDM2 [nucleus] (PMID 9529249)
- CDKN2A [nucleus] inhibits CDK4 [nucleus]
- (RB1, NECAB3 (E2F1), E2F2, E2F3) leads to RB1 {P at Ser249} [nucleus]
- (RB1, NECAB3 (E2F1), E2F2, E2F3) leads to (NECAB3 (E2F1), E2F2, E2F3) (promoted by CDK6:CDK4:CCND1 {P at Thr286} complex)
- (NECAB3 (E2F1), E2F2, E2F3) leads to G1/S progression [nucleus] (dashed line)

Gene products (69): KRAS, NRAS, GRM3, NF1, VCL, RAC1, MDM2, CDH1, PDE5A, KDR, KIT, ERBB4, RHOA, PREX2, LOC488436, MITF, PAK1, GRB2, SOS2, SOS1, HRAS, ARAF, BRAF, RAF1, MAP2K1, MAPK1, MAPK3, MAP2K2, SHC2, PIK3CA, PIK3R1, PIK3R2, PIK3CB, PIK3CD, LOC100856339, AKT1, AKT3, AKT2, BAD, PTEN, GRIN2A, CALM2, CALM3, LOC102153034, CALML4, CALML5, CALML6, TP53, CDKN1A, BAX, DDB2, POLK, BAK1, GADD45G, GADD45A, GADD45B, CDK6, RB1, CDK4, CCND1, E2F1, E2F2, E2F3, CDKN2A, CTTN, EXOC7, RHOB, RHOC, PTPN11

Small molecules: cGMP (CHEBI:16356), trametinib (CHEBI:75998), Vemurafenib (CHEBI:63637), Sorafenib (HMDB0014542), PIP3 (HMDB0004249), Regorafenib (CHEBI:68647), Dabrafenib (CHEBI:75045), Cobimetinib (Wikidata Q15708292), Binimetinib (Wikidata Q19903515)

This is the pathway: Melanoma
Canis familiaris pathway, WikiPathways WP4685
This pathway was inferred from Homo sapiens pathway WP4685.gpml (WP4685_r142148) with a 93.0% conversion rate.
Classified as: cancer pathway; disease pathway; melanocyte; melanoma

Melanoma, or malignant melanoma, is a highly aggressive cancer that develops in melanocytes. Many genes have been found to be mutated or amplified in melanoma, with the most commonly mutated genes being BRAF, CDKN2A, NRAS and TP53. MAPK and PI3K/Akt signaling are central to melanoma. 

This pathway is a summary of information from figures 1 and 2 from Kunz and Vera and supplemented with information from KEGG. 

CDKN2A is frequently mutated in melanoma and germline mutations are associated with an increased susceptibility of developing skin cancer. The CDKN2A encodes two proteins, p16 (INK4A) and p14ARF, with different functions. p16 binds to CDK4, which prevents phosphorylation of Rb, thereby controlling the G1 to S transition. Without functioning p16, G1 to S transition can proceed. p14ARF is central to cell cycle regulation, inhibiting MDM2, which normally degrades p53, so loss of p14ARF has a similar effect to loss of p53. 

Protein phosphorylation sites were added based on information from PhosphoSitePlus (R), www.phosphosite.org.

Linked pathways: Cell Cycle; p38 MAPK signaling; Regulation of actin cytoskeleton
Diagram labels: RTK; Legend; Activating mutation; Inactivating mutation or loss of heterozygosity; Amplification; Phosphorylation; Decreased expression; Melanocyte; Nucleus
Notes on components:
- RhoA: "The RhoA subfamily (RhoA, RhoB, and RhoC) of GTPases [...] In melanoma the RhoA subfamily, especially RhoC, promotes invasion and metastasis 5, 22, 50, and inhibition of the RhoA isoform suppresses tumor growth" Source: https://doi.org/10.1038/s41388-019-1074-1
- BAD {P at Ser75}: SOS1; son of sevenless homolog 1 (Drosophila)
- CDK6: CDK6; cyclin-dependent kinase 6 [EC:2.7.1.-]
- CDK4: CDK4; cyclin-dependent kinase 4 [EC:2.7.1.-]
- CCND1 {P at Thr286}: CCND3; cyclin D3
- NECAB3 (E2F1): E2F1; E2F transcription factor 1
- E2F2: E2F2; E2F transcription factor 2
- E2F3: E2F3; E2F transcription factor 3
- p14 ARF (CDKN2A): Alternate reading frame product of CDKN2A
- CCND1: CCND3; cyclin D3
Literature for components:
- GRM3: PMID 21946352
- NF1: PMID 26091043
- RAC1: PMID 22817889, 26091043, 22842228
- KDR {+}: PMID 26091043
- KIT {+}: PMID 26091043, 22453014
- ERBB4: PMID 19718025
- PREX2: PMID 22622578
- STK19 (LOC488436): PMID 22817889
- MITF: PMID 16001072
- GRIN2A: PMID 30987166
- PTPN11: PMID 27650545
References:
- Misek SA et al. (2020) Rho-mediated signaling promotes BRAF inhibitor resistance in de-differentiated melanoma cells. Oncogene. PMID 31659259
- Prickett TD et al. (2011) Exon capture analysis of G protein-coupled receptors identifies activating mutations in GRM3 in melanoma. Nat Genet. PMID 21946352
- Prickett TD et al. (2009) Analysis of the tyrosine kinome in melanoma reveals recurrent mutations in ERBB4. Nat Genet. PMID 19718025
- Zhang Y et al. (1998) ARF promotes MDM2 degradation and stabilizes p53: ARF-INK4a locus deletion impairs both the Rb and p53 tumor suppression pathways. Cell. PMID 9529249
- Krauthammer M et al. (2012) Exome sequencing identifies recurrent somatic RAC1 mutations in melanoma. Nat Genet. PMID 22842228
- Berger MF et al. (2012) Melanoma genome sequencing reveals frequent PREX2 mutations. Nature. PMID 22622578
- Hodis E et al. (2012) A landscape of driver mutations in melanoma. Cell. PMID 22817889
- Ren J et al. (2012) ERK1/2 regulate exocytosis through direct phosphorylation of the exocyst component Exo70. Dev Cell. PMID 22595671
- Kunz M et al. (2019) Modelling of Protein Kinase Signaling Pathways in Melanoma and Other Cancers. Cancers (Basel). PMID 30987166
- Garraway LA et al. (2005) Integrative genomic analyses identify MITF as a lineage survival oncogene amplified in malignant melanoma. Nature. PMID 16001072
- (2015) Genomic Classification of Cutaneous Melanoma. Cell. PMID 26091043
- https://www.kegg.jp/dbget-bin/www_bget?pathway+hsa05218. KEGG Pathway hsa05218
- Cosci I et al. (2025) Molecular Basis of BRAF Inhibitor Resistance in Melanoma: A Systematic Review. Pharmaceuticals (Basel). PMID 40872623
- Yelamos O et al. (2016) Non-overlapping Clinical and Mutational Patterns in Melanomas from the Female Genital Tract and Atypical Genital Nevi Journal of Investigative Dermatology. PMID PMC5031419
- Zhang RY et al. (2016) SHP2 phosphatase as a novel therapeutic target for melanoma treatment. Oncotarget. PMID 27650545
- Postow MA et al. (2012) Therapeutic implications of KIT in melanoma. Cancer J. PMID 22453014